A KEGG organism pathway
Organism: Homarus americanus (American lobster) (Eukaryotes > Animals > other Arthropods > Crustaceans)
Derived from the reference map by orthology, which does not show that the pathway is active here.

[Reactions]
1-Methylxanthine => 1-Methyluric acid. 1-Methylxanthine + H2O + Oxygen <=> 1-Methyluric acid + Hydrogen peroxide (R07942, EC 1.17.3.2). Catalysed by xanthine dehydrogenase/oxidase: ry (121855940), 121863052, 121873153.
1,3,7-Trimethyluric acid => 3,6,8-Trimethylallantoin. 1,3,7-Trimethyluric acid + Oxygen + 2 H2O <=> 3,6,8-Trimethylallantoin + CO2 + Hydrogen peroxide (R07981, EC 1.7.3.3). Catalysed by urate oxidase: Uro (121861661).
1,7-Dimethylxanthine => 1,7-Dimethyluric acid. 1,7-Dimethylxanthine + Oxygen + H2O <=> 1,7-Dimethyluric acid + Hydrogen peroxide (R07977, EC 1.17.3.2). Catalysed by xanthine dehydrogenase/oxidase: ry, 121863052, 121873153.
Theobromine => 3,7-Dimethyluric acid. Theobromine + H2O + Oxygen <=> 3,7-Dimethyluric acid + Hydrogen peroxide (R07978, EC 1.17.3.2). Catalysed by xanthine dehydrogenase/oxidase: ry, 121863052, 121873153.
7-Methylxanthine => 7-Methyluric acid. 7-Methylxanthine + Oxygen + H2O <=> 7-Methyluric acid + Hydrogen peroxide (R07979, EC 1.17.3.2). Catalysed by xanthine dehydrogenase/oxidase: ry, 121863052, 121873153.

This pathway is Caffeine metabolism - Homarus americanus (American lobster).
KEGG pathway hame00232
Class: Metabolism > Biosynthesis of other secondary metabolites
